RNA processing > organelle machinery > RNA modification > C-to-U RNA editing > PPR-type RNA editing factor activities > RNA editing factor (MEF14)
Panicum hallii, MapMan bin assignment (PLAZA 5.0)

Identifier: 16.11.3.3.4.12
Parent bin: RNA processing > organelle machinery > RNA modification > C-to-U RNA editing > PPR-type RNA editing factor activities

Genes assigned to this bin (1):
- Pahal.8G188300
